One subsystem of ecMitoYeast (mitoYeast-GEM), a genome-scale metabolic model of Saccharomyces cerevisiae S288C: 46 reactions and 20 genes.

1. D-sorbitol dehydrogenase (D-fructose producing) (arm)
   D-glucitol + NAD -> pmet_r_0323  (cytoplasm)
   Genes: SOR2 or SOR1

2. D-sorbitol dehydrogenase (D-fructose producing) (No1)
   1.7253e-06 holo_prot_Q07786 + pmet_r_0323 -> D-fructose + H+ + NADH  (cytoplasm)
   Genes: SOR2

3. hexokinase (D-fructose:ATP) (arm)
   ATP + D-fructose -> pmet_r_0533  (cytoplasm)
   Genes: NGK1 or HXK1 or HXK2

4. hexokinase (D-fructose:ATP) (No1)
   4.4587e-06 holo_prot_Q06204 + pmet_r_0533 -> ADP + D-fructose 6-phosphate + H+  (cytoplasm)
   Genes: NGK1

5. 6-phosphofructo-2-kinase (arm)
   ATP + D-fructose 6-phosphate -> pmet_r_0090  (cytoplasm)
   Genes: PFK26 or PFK27

6. 6-phosphofructo-2-kinase (No1)
   0.0019841 holo_prot_P40433 + pmet_r_0090 -> ADP + beta-D-fructose 2,6-bisphosphate + H+  (cytoplasm)
   Genes: PFK26

7. fructose-2,6-bisphosphate 2-phosphatase (arm)
   beta-D-fructose 2,6-bisphosphate + H2O -> pmet_r_0448  (cytoplasm)
   Genes: YLR345W or FBP26

8. fructose-2,6-bisphosphate 2-phosphatase (No1)
   2.1368e-05 holo_prot_Q06137 + pmet_r_0448 -> D-fructose 6-phosphate + phosphate  (cytoplasm)
   Genes: YLR345W

9. phosphofructokinase (arm)
   ATP + D-fructose 6-phosphate -> pmet_r_0886  (cytoplasm)
   Genes: PFK2 or (PFK1 and PFK2)

10. phosphofructokinase (No1)
   7.7809e-07 holo_prot_P16862 + pmet_r_0886 -> ADP + D-fructose 1,6-bisphosphate + H+  (cytoplasm)
   Genes: PFK2

11. fructose-bisphosphatase (No1)
   D-fructose 1,6-bisphosphate + H2O + 3.9853e-06 holo_prot_P09201 -> D-fructose 6-phosphate + phosphate  (cytoplasm)
   Genes: FBP1

12. mannose-6-phosphate isomerase (reversible) (No1)
   D-fructose 6-phosphate + 1.9701e-06 holo_prot_P29952 -> D-mannose 6-phosphate  (cytoplasm)
   Genes: PMI40

13. mannose-6-phosphate isomerase (No1)
   D-mannose 6-phosphate + 1.3889e-05 holo_prot_P29952 -> D-fructose 6-phosphate  (cytoplasm)
   Genes: PMI40

14. phosphomannomutase (reversible) (No1)
   D-mannose 6-phosphate + 0.0003367 holo_prot_P07283 -> D-mannose 1-phosphate  (cytoplasm)
   Genes: SEC53

15. mannose-1-phosphate guanylyltransferase (No1)
   D-mannose 1-phosphate + GTP + H+ + 1.418e-06 holo_prot_P41940 -> diphosphate + GDP-alpha-D-mannose  (cytoplasm)
   Genes: PSA1

16. phosphomannomutase (No1)
   D-mannose 1-phosphate + 6.3131e-05 holo_prot_P07283 -> D-mannose 6-phosphate  (cytoplasm)
   Genes: SEC53

17. fructose-bisphosphate aldolase (No1)
   D-fructose 1,6-bisphosphate + 8.547e-06 holo_prot_P14540 -> dihydroxyacetone phosphate + glyceraldehyde 3-phosphate  (cytoplasm)
   Genes: FBA1

18. triose-phosphate isomerase (No1)
   dihydroxyacetone phosphate + 3.2067e-08 holo_prot_P00942 -> glyceraldehyde 3-phosphate  (cytoplasm)
   Genes: TPI1

19. fructose-bisphosphate aldolase (reversible) (No1)
   dihydroxyacetone phosphate + glyceraldehyde 3-phosphate + 8.547e-06 holo_prot_P14540 -> D-fructose 1,6-bisphosphate  (cytoplasm)
   Genes: FBA1

20. triose-phosphate isomerase (reversible) (No1)
   glyceraldehyde 3-phosphate + 3.2067e-08 holo_prot_P00942 -> dihydroxyacetone phosphate  (cytoplasm)
   Genes: TPI1

21. D-fructose 1-phosphate D-glyceraldehyde-3-phosphate-lyase (reversible) (No1)
   D-glyceraldehyde + dihydroxyacetone phosphate -> D-fructose 1-phosphate  (cytoplasm)
   Genes: FBA1

22. D-fructose 1-phosphate D-glyceraldehyde-3-phosphate-lyase (No1)
   D-fructose 1-phosphate -> D-glyceraldehyde + dihydroxyacetone phosphate  (cytoplasm)
   Genes: FBA1

23. sedoheptulose 1,7-bisphosphate D-glyceraldehyde-3-phosphate-lyase (reversible) (No1)
   D-erythrose 4-phosphate + dihydroxyacetone phosphate -> sedoheptulose 1,7-bisphosphate  (cytoplasm)
   Genes: FBA1

24. sedoheptulose 1,7-bisphosphate D-glyceraldehyde-3-phosphate-lyase (No1)
   sedoheptulose 1,7-bisphosphate -> D-erythrose 4-phosphate + dihydroxyacetone phosphate  (cytoplasm)
   Genes: FBA1

25. phosphofructokinase (No2)
   4.3268e-07 holo_prot_P16861 + 4.3268e-07 holo_prot_P16862 + pmet_r_0886 -> ADP + D-fructose 1,6-bisphosphate + H+  (cytoplasm)
   Genes: PFK1 and PFK2

26. fructose-2,6-bisphosphate 2-phosphatase (No2)
   0.0027778 holo_prot_P32604 + pmet_r_0448 -> D-fructose 6-phosphate + phosphate  (cytoplasm)
   Genes: FBP26

27. 6-phosphofructo-2-kinase (No2)
   0.0019841 holo_prot_Q12471 + pmet_r_0090 -> ADP + beta-D-fructose 2,6-bisphosphate + H+  (cytoplasm)
   Genes: PFK27

28. hexokinase (D-fructose:ATP) (No2)
   1.0138e-06 holo_prot_P04806 + pmet_r_0533 -> ADP + D-fructose 6-phosphate + H+  (cytoplasm)
   Genes: HXK1

29. hexokinase (D-fructose:ATP) (No3)
   2.1924e-06 holo_prot_P04807 + pmet_r_0533 -> ADP + D-fructose 6-phosphate + H+  (cytoplasm)
   Genes: HXK2

30. D-sorbitol dehydrogenase (D-fructose producing) (No2)
   1.7253e-06 holo_prot_P35497 + pmet_r_0323 -> D-fructose + H+ + NADH  (cytoplasm)
   Genes: SOR1

31. dihydroxyacetone kinase (arm)
   ATP + glycerone -> pmet_r_0354  (cytoplasm)
   Genes: DAK2 or DAK1

32. dihydroxyacetone kinase (No1)
   1.1564e-05 holo_prot_P43550 + pmet_r_0354 -> ADP + dihydroxyacetone phosphate + H+  (cytoplasm)
   Genes: DAK2

33. dihydroxyacetone kinase (No2)
   1.1564e-05 holo_prot_P54838 + pmet_r_0354 -> ADP + dihydroxyacetone phosphate + H+  (cytoplasm)
   Genes: DAK1

34. hexokinase (D-glucose:ATP) (arm)
   ATP + D-glucose -> pmet_r_0534  (cytoplasm)
   Genes: NGK1 or GLK1 or HXK1 or HXK2

35. hexokinase (D-glucose:ATP) (No1)
   0.00016633 holo_prot_Q06204 + pmet_r_0534 -> ADP + D-glucose 6-phosphate + H+  (cytoplasm)
   Genes: NGK1

36. hexokinase (D-glucose:ATP) (No2)
   1.0138e-06 holo_prot_P17709 + pmet_r_0534 -> ADP + D-glucose 6-phosphate + H+  (cytoplasm)
   Genes: GLK1

37. hexokinase (D-glucose:ATP) (No3)
   1.0138e-06 holo_prot_P04806 + pmet_r_0534 -> ADP + D-glucose 6-phosphate + H+  (cytoplasm)
   Genes: HXK1

38. hexokinase (D-glucose:ATP) (No4)
   2.1924e-06 holo_prot_P04807 + pmet_r_0534 -> ADP + D-glucose 6-phosphate + H+  (cytoplasm)
   Genes: HXK2

39. hexokinase (D-mannose:ATP) (arm)
   ATP + D-mannose -> pmet_r_0535  (cytoplasm)
   Genes: NGK1 or HXK1 or HXK2

40. hexokinase (D-mannose:ATP) (No1)
   4.4587e-06 holo_prot_Q06204 + pmet_r_0535 -> ADP + D-mannose 6-phosphate + H+  (cytoplasm)
   Genes: NGK1

41. hexokinase (D-mannose:ATP) (No2)
   1.0138e-06 holo_prot_P04806 + pmet_r_0535 -> ADP + D-mannose 6-phosphate + H+  (cytoplasm)
   Genes: HXK1

42. hexokinase (D-mannose:ATP) (No3)
   2.1924e-06 holo_prot_P04807 + pmet_r_0535 -> ADP + D-mannose 6-phosphate + H+  (cytoplasm)
   Genes: HXK2

43. L-sorbitol dehydrogenase (L-sorbose-producing) (No1)
   L-glucitol + NAD + 1.7253e-06 holo_prot_P35497 -> H+ + L-sorbose + NADH  (cytoplasm)
   Genes: SOR1

44. phosphofructokinase (s7p) (arm)
   ATP + sedoheptulose 7-phosphate -> pmet_r_0887  (cytoplasm)
   Genes: PFK2 or (PFK1 and PFK2)

45. phosphofructokinase (s7p) (No1)
   7.7809e-07 holo_prot_P16862 + pmet_r_0887 -> ADP + H+ + sedoheptulose 1,7-bisphosphate  (cytoplasm)
   Genes: PFK2

46. phosphofructokinase (s7p) (No2)
   4.3268e-07 holo_prot_P16861 + 4.3268e-07 holo_prot_P16862 + pmet_r_0887 -> ADP + H+ + sedoheptulose 1,7-bisphosphate  (cytoplasm)
   Genes: PFK1 and PFK2

Subsystem: Fructose and mannose metabolism